Streptomycin biosynthesis - Lactobacillus apis
KEGG pathway lapi00521
Organism: Lactobacillus apis (Prokaryotes > Bacteria > Bacilli > Lactobacillus)
Genes are placed on KEGG's reference pathway by orthology. The organism may not use every step.
Only part of this genome's gene assignments is listed here.
Class: Metabolism > Biosynthesis of other secondary metabolites

Streptomycin is an aminocyclitol-aminoglycoside antibiotic produced by Streptomyces griseus. Streptomycin consists of aminocyclitol (streptidine), 6-deoxyhexose (streptose), and N-methyl-L-glucosamine moieties, which are formed by independent biosynthetic pathways. All of the moieties are derived from D-glucose. The streptidine moiety is synthesized via myo-inositol, which is then oxidized at C-1 and transaminated to give scyllo-inosamine. After phosphorylation, the compound is transamidinated by arginine. The same procedure is repeated at the C-3 position. The streptose moiety is made from D-glucose via a dTDP-glucose pathway. The exact biosynthetic route for the N-methyl-L-glucosamine moiety is unknown, though the biosynthetic gene cluster have been proposed.

Reactions
- D-Glucose 1-phosphate <=> D-Glucose 6-phosphate (R08639, EC 5.4.2.2). Catalysed by phosphoglucomutase: DKL56_02650.
